# Chryseobacterium sp. SNU WT5

Carbohydrate-active enzymes of this genome, by CAZy family (locus or protein name [GenBank protein]).
Taxonomy ID: 2594269
Lineage: cellular organisms; Bacteria; Pseudomonadati; FCB group; Bacteroidota/Chlorobiota group; Bacteroidota; Flavobacteriia; Flavobacteriales; Weeksellaceae; Chryseobacterium group; Chryseobacterium; unclassified Chryseobacterium
Glycoside Hydrolases (GH) in 12 proteins; GlycosylTransferases (GT) in 55 proteins; Carbohydrate Esterases (CE) in 2 proteins; Carbohydrate-Binding Modules (CBM) in 4 proteins

GH3
  FNJ88_05300 [QDP85001.1]
GH13
  FNJ88_02760 [QDP84528.1]
  FNJ88_03715 [QDP84698.1]
GH19
  FNJ88_09520 [QDP85772.1]
GH23
  FNJ88_04120 [QDP86634.1]
GH25
  FNJ88_10500 [QDP85954.1]
GH73+CBM50+CBM50
  FNJ88_03070 [QDP84576.1]
GH171
  FNJ88_01960 [QDP84378.1]
GHnc
  FNJ88_04625 [QDP84872.1]
  FNJ88_01540 [QDP84299.1]
GT1
  FNJ88_09210 [QDP85721.1]
GT2
  FNJ88_08220 [QDP85545.1]
  FNJ88_09780 [QDP85817.1]
  FNJ88_03485 [QDP84654.1]
  FNJ88_09755 [QDP85812.1]
  FNJ88_08210 [QDP85543.1]
  FNJ88_13370 [QDP86493.1]
  FNJ88_07670 [QDP85445.1]
  FNJ88_12390 [QDP86309.1]
  FNJ88_13255 [QDP86473.1]
  FNJ88_12600 [QDP86349.1]
  FNJ88_09805 [QDP85822.1]
  FNJ88_08185 [QDP85538.1]
  FNJ88_08675 [QDP85633.1]
  FNJ88_08160 [QDP86662.1]
  FNJ88_09750 [QDP85811.1]
  FNJ88_00520 [QDP84110.1]
  FNJ88_09760 [QDP85813.1]
  FNJ88_09885 [QDP85838.1]
  FNJ88_08205 [QDP85542.1]
  FNJ88_08180 [QDP85537.1]
  FNJ88_03495 [QDP84656.1]
  FNJ88_05420 [QDP85024.1]
  FNJ88_09770 [QDP85815.1]
  FNJ88_03490 [QDP84655.1]
  FNJ88_09790 [QDP85819.1]
  FNJ88_12315 [QDP86294.1]
  FNJ88_03500 [QDP84657.1]
  FNJ88_08155 [QDP85533.1]
GT4
  FNJ88_08135 [QDP85529.1]
  FNJ88_09950 [QDP85851.1]
  FNJ88_09895 [QDP85840.1]
  FNJ88_09810 [QDP85823.1]
  FNJ88_05305 (BshA) [QDP85002.1]
  FNJ88_13410 [QDP86501.1]
  FNJ88_09775 [QDP85816.1]
  FNJ88_12830 [QDP86393.1]
  FNJ88_07175 [QDP85355.1]
  FNJ88_05695 [QDP85078.1]
  FNJ88_08145 [QDP85531.1]
  FNJ88_09900 [QDP85841.1]
GT5
  FNJ88_11780 [QDP86193.1]
  FNJ88_10875 (fragment) [QDP86022.1]
GT19
  FNJ88_04255 [QDP84801.1]
GT28
  FNJ88_07300 (MurG) [QDP85377.1]
GT30
  FNJ88_08655 [QDP85629.1]
GT35
  FNJ88_01520 (GlgP) [QDP84295.1]
GT51
  FNJ88_13280 (MtgA) [QDP86477.1]
  FNJ88_06775 [QDP85283.1]
GT101
  FNJ88_09765 [QDP85814.1]
GT119
  FNJ88_06700 [QDP85270.1]
  FNJ88_07305 [QDP85378.1]
GT121
  FNJ88_09890 [QDP85839.1]
GT122
  FNJ88_05415 [QDP85023.1]
GTnc
  FNJ88_01975 [QDP84381.1]
CE11
  FNJ88_10030 [QDP85865.1]
CE14
  FNJ88_05355 (Bshb1) [QDP85011.1]
CBM20+CBM20+GH77
  FNJ88_09285 [QDP85735.1]
CBM48+GH13
  FNJ88_11785 (GlgB) [QDP86194.1]
CBM50+CBM50+CBM50+CBM50
  FNJ88_08305 [QDP85562.1]